Organism: Lentilactobacillus hilgardii DSM 20176 = ATCC 8290. Proteins placed by automatic annotation (unreviewed entries).

Member: thymidylate synthase (EC 2.1.1.45). Genes: thyA (HMPREF0519_2181, C0XLT4)
  dUMP + (6R)-5,10-methylene-5,6,7,8-tetrahydrofolate = 7,8-dihydrofolate + dTMP [RHEA:12104]

Pathway: dTTP biosynthesis (pyrimidine metabolism) in Lentilactobacillus hilgardii DSM 20176 = ATCC 8290.
